Pyridoxal 5'-phosphate salvage in Luminiphilus syltensis NOR5-1B

Class: Cofactor metabolism. Proteins placed by automatic annotation (unreviewed entries).

Sub-pathway: pyridoxal 5'-phosphate from pyridoxine 5'-phosphate
Step 1 of 1: pyridoxal 5'-phosphate synthase (EC 1.4.3.5). Genes: pdxH (NOR51B_225, B8KW47)
  pyridoxine 5'-phosphate + O2 = pyridoxal 5'-phosphate + H2O2 [RHEA:15149]
  pyridoxamine 5'-phosphate + O2 + H2O = pyridoxal 5'-phosphate + H2O2 + NH4(+) [RHEA:15817]
